Organism: Planobispora rosea. Proteins placed by automatic annotation (unreviewed entries).

Sub-pathway: 2-dehydro-3-deoxy-D-gluconate from pectin
Step 4 of 5: 5-dehydro-4-deoxy-D-glucuronate isomerase (EC 5.3.1.17). Genes: kduI (Pro02_07240, A0A8J3RSR6)
  5-dehydro-4-deoxy-D-glucuronate = 3-deoxy-D-glycero-2,5-hexodiulosonate [RHEA:23896]

Pathway: pectin degradation (glycan metabolism) in Planobispora rosea.
